Zbbx
Organism: Rattus norvegicus (translated from human by orthology)
Evidence: text mining, prediction, high-throughput screens or automatic expansion of pathway diagrams; not curated as such by hand
Identifier: A0A0G2K3P2

Text-mined or predicted regulation:
1. Transcription factors without a cited paper, each regulates transcription of Zbbx: A0A8I5ZMQ8 [ENCODE-proximal, PAZAR, DoRothEA confidence D]; Ets1, Foxa1, Foxp1, Gata3, Runx1, Tfap2c [PAZAR, DoRothEA confidence D]; Rad21 [ENCODE-proximal]